L-tryptophan biosynthesis in Anaerobium acetethylicum

Class: Amino-acid biosynthesis. Proteins placed by automatic annotation (unreviewed entries).

Sub-pathway: L-tryptophan from chorismate
Step 1 of 5: anthranilate synthase (EC 4.1.3.27). Genes: trpE (SAMN05421730_1005139, A0A1D3TS79)
  chorismate + L-glutamine = anthranilate + pyruvate + L-glutamate + H(+) [RHEA:21732]
Step 2 of 5: anthranilate phosphoribosyltransferase (EC 2.4.2.18). Genes: trpD (SAMN05421730_10594, A0A1D3TZ41)
  N-(5-phospho-beta-D-ribosyl)anthranilate + diphosphate = 5-phospho-alpha-D-ribose 1-diphosphate + anthranilate [RHEA:11768]
Step 3 of 5: phosphoribosylanthranilate isomerase (EC 5.3.1.24). Genes: trpF (SAMN05421730_1005142, A0A1D3TS71)
  N-(5-phospho-beta-D-ribosyl)anthranilate = 1-(2-carboxyphenylamino)-1-deoxy-D-ribulose 5-phosphate [RHEA:21540]
Step 4 of 5: indole-3-glycerol-phosphate synthase (EC 4.1.1.48). Genes: trpC (SAMN05421730_1005141, A0A1D3TS60)
  1-(2-carboxyphenylamino)-1-deoxy-D-ribulose 5-phosphate + H(+) = (1S,2R)-1-C-(indol-3-yl)glycerol 3-phosphate + CO2 + H2O [RHEA:23476]
Step 5 of 5: tryptophan synthase (EC 4.2.1.20). Genes: trpA (SAMN05421730_1005144, A0A1D3TS45), trpB (SAMN05421730_1005143, A0A1D3TS46)
  (1S,2R)-1-C-(indol-3-yl)glycerol 3-phosphate + L-serine = D-glyceraldehyde 3-phosphate + L-tryptophan + H2O [RHEA:10532]
